Lipid IV(A) biosynthesis in Flavobacterium piscinae

Class: Glycolipid biosynthesis. Proteins placed by automatic annotation (unreviewed entries).

Sub-pathway: lipid IV(A) from (3R)-3-hydroxytetradecanoyl-[acyl-carrier-protein] and UDP-N-acetyl-alpha-D-glucosamine
Step 2 of 6: UDP-3-O-acyl-N-acetylglucosamine deacetylase (EC 3.5.1.108); 3-hydroxyacyl-[acyl-carrier-protein] dehydratase (EC 4.2.1.59). Genes: fabZ (EQG68_14285, A0A4Q1KHB9)
  a UDP-3-O-[(3R)-3-hydroxyacyl]-N-acetyl-alpha-D-glucosamine + H2O = a UDP-3-O-[(3R)-3-hydroxyacyl]-alpha-D-glucosamine + acetate [RHEA:67816]
  a (3R)-hydroxyacyl-[ACP] = a (2E)-enoyl-[ACP] + H2O [RHEA:13097]
Step 6 of 6: tetraacyldisaccharide 4'-kinase (EC 2.7.1.130). Genes: lpxK (EQG68_13045, A0A4V1N3P7)
  a lipid A disaccharide + ATP = a lipid IVA + ADP + H(+) [RHEA:67840]
